Valine, leucine and isoleucine biosynthesis - Leptospira iowaensis
KEGG pathway liow00290
Organism: Leptospira iowaensis (Prokaryotes > Bacteria > Spirochaetota > Leptospira)
Projected from a reference pathway through KEGG orthologs, so not all of it need apply to this organism.
Only part of this genome's gene assignments is listed here.
Class: Metabolism > Amino acid metabolism

[Valine/isoleucine biosynthesis, pyruvate => valine / 2-oxobutanoate => isoleucine (module M00019, complete in this genome)]
Step 1: Pyruvate => (S)-2-Acetolactate. (S)-2-Acetolactate + CO2 <=> 2 Pyruvate (R00226, EC 2.2.1.6). Catalysed by acetolactate synthase I/II/III large subunit: ilvB (AB3N60_03800), ilvB (AB3N60_12010); acetolactate synthase I/III small subunit: ilvN (AB3N60_12005).
Step 2: (S)-2-Acetolactate <=> 3-Hydroxy-3-methyl-2-oxobutanoic acid (R05071, EC 1.1.1.86). Catalysed by ketol-acid reductoisomerase: ilvC (AB3N60_03380).
Step 3: 3-Hydroxy-3-methyl-2-oxobutanoic acid <=> (R)-2,3-Dihydroxy-3-methylbutanoate. (R)-2,3-Dihydroxy-3-methylbutanoate + NADP+ <=> 3-Hydroxy-3-methyl-2-oxobutanoic acid + NADPH + H+ (R04440, EC 1.1.1.86). Catalysed by ketol-acid reductoisomerase: ilvC.
- Alternative to steps 2-3: (S)-2-Acetolactate => (R)-2,3-Dihydroxy-3-methylbutanoate. (R)-2,3-Dihydroxy-3-methylbutanoate + NADP+ <=> (S)-2-Acetolactate + NADPH + H+ (R04439, EC 1.1.1.86). Catalysed by ketol-acid reductoisomerase: ilvC.
Step 4: (R)-2,3-Dihydroxy-3-methylbutanoate => 3-Methyl-2-oxobutanoic acid. (R)-2,3-Dihydroxy-3-methylbutanoate <=> 3-Methyl-2-oxobutanoic acid + H2O (R04441, EC 4.2.1.9). Catalysed by dihydroxy-acid dehydratase: ilvD (AB3N60_17090).
Step 5: 3-Methyl-2-oxobutanoic acid => L-Valine. Reaction R01214.
Step 6: New starting compound: 2-Oxobutanoate => (S)-2-Aceto-2-hydroxybutanoate. Pyruvate + 2-Oxobutanoate <=> (S)-2-Aceto-2-hydroxybutanoate + CO2 (R08648, EC 2.2.1.6). Catalysed by acetolactate synthase I/II/III large subunit: ilvB; acetolactate synthase I/III small subunit: ilvN.
Step 7: (S)-2-Aceto-2-hydroxybutanoate <=> (R)-3-Hydroxy-3-methyl-2-oxopentanoate (R05069, EC 1.1.1.86). Catalysed by ketol-acid reductoisomerase: ilvC.
Step 8: (R)-3-Hydroxy-3-methyl-2-oxopentanoate <=> (R)-2,3-Dihydroxy-3-methylpentanoate. (R)-2,3-Dihydroxy-3-methylpentanoate + NADP+ <=> (R)-3-Hydroxy-3-methyl-2-oxopentanoate + NADPH + H+ (R05068, EC 1.1.1.86). Catalysed by ketol-acid reductoisomerase: ilvC.
Step 9: (R)-2,3-Dihydroxy-3-methylpentanoate => (S)-3-Methyl-2-oxopentanoic acid. (R)-2,3-Dihydroxy-3-methylpentanoate <=> (S)-3-Methyl-2-oxopentanoic acid + H2O (R05070, EC 4.2.1.9). Catalysed by dihydroxy-acid dehydratase: ilvD.
Step 10: (S)-3-Methyl-2-oxopentanoic acid => L-Isoleucine. Reaction R02199.

[Isoleucine biosynthesis, pyruvate => 2-oxobutanoate (module M00535, complete in this genome)]
Step 1: Pyruvate => (R)-2-Methylmalate. Reaction R07399.
Step 2: (R)-2-Methylmalate => 2-Methylmaleate. (R)-2-Methylmalate <=> 2-Methylmaleate + H2O (R03896, EC 4.2.1.35). Catalysed by 3-isopropylmalate/(R)-2-methylmalate dehydratase large subunit: leuC (AB3N60_05260), leuC (AB3N60_08050); 3-isopropylmalate/(R)-2-methylmalate dehydratase small subunit: leuD (AB3N60_05265), leuD (AB3N60_08055).
Step 3: 2-Methylmaleate => D-erythro-3-Methylmalate. 2-Methylmaleate + H2O <=> D-erythro-3-Methylmalate (R03898, EC 4.2.1.35). Catalysed by 3-isopropylmalate/(R)-2-methylmalate dehydratase large subunit: leuC; 3-isopropylmalate/(R)-2-methylmalate dehydratase small subunit: leuD.
Step 4: D-erythro-3-Methylmalate => 2-Oxobutanoate. 2-Oxobutanoate + CO2 + NADH + H+ <=> D-erythro-3-Methylmalate + NAD+ (R00994, EC 1.1.1.85). Catalysed by 3-isopropylmalate dehydrogenase: leuB (AB3N60_11795).

[Leucine biosynthesis, 2-oxoisovalerate => 2-oxoisocaproate (module M00432, complete in this genome)]
Step 1: 3-Methyl-2-oxobutanoic acid + Acetyl-CoA => alpha-Isopropylmalate. Reaction R01213.
Step 2: alpha-Isopropylmalate <=> (2R,3S)-3-Isopropylmalate. alpha-Isopropylmalate <=> 2-Isopropylmaleate + H2O (R03968, EC 4.2.1.33). Catalysed by 3-isopropylmalate/(R)-2-methylmalate dehydratase large subunit: leuC; 3-isopropylmalate/(R)-2-methylmalate dehydratase small subunit: leuD. Then: (2R,3S)-3-Isopropylmalate <=> 2-Isopropylmaleate + H2O (R04001, EC 4.2.1.33). Catalysed by 3-isopropylmalate/(R)-2-methylmalate dehydratase large subunit: leuC; 3-isopropylmalate/(R)-2-methylmalate dehydratase small subunit: leuD.
Step 3: (2R,3S)-3-Isopropylmalate => 4-Methyl-2-oxopentanoate. (2R,3S)-3-Isopropylmalate + NAD+ <=> (2S)-2-Isopropyl-3-oxosuccinate + NADH + H+ (R04426, EC 1.1.1.85). Catalysed by 3-isopropylmalate dehydrogenase: leuB. Then: 4-Methyl-2-oxopentanoate + CO2 <=> (2S)-2-Isopropyl-3-oxosuccinate (R01652). Non-enzymatic.

[Further reactions]
- L-Threonine => 2-Oxobutanoate. L-Threonine <=> 2-Oxobutanoate + Ammonia (R00996, EC 4.3.1.19). Catalysed by threonine dehydratase: ilvA (AB3N60_07860).

[Modules complete in this genome]
- Valine/isoleucine biosynthesis, pyruvate => valine / 2-oxobutanoate => isoleucine (M00019)
- Isoleucine biosynthesis, pyruvate => 2-oxobutanoate (M00535)
- Isoleucine biosynthesis, threonine => 2-oxobutanoate => isoleucine (M00570)
- Leucine biosynthesis, 2-oxoisovalerate => 2-oxoisocaproate (M00432)
